Starch and sucrose metabolism - Pseudomonas tolaasii
KEGG pathway ptol00500
Organism: Pseudomonas tolaasii (Prokaryotes > Bacteria > other Gammaproteobacteria > Pseudomonas)
The steps and any description are KEGG's general ones. This genome's genes are matched to them by orthology.
Class: Metabolism > Carbohydrate metabolism

Trehalose biosynthesis, D-glucose-1P => trehalose (module M00565, partly present)
(1) D-Glucose 1-phosphate => ADP-glucose. Reaction R00948. No gene is listed for this step.
(2) ADP-glucose => Amylose. ADP-glucose + Amylose <=> ADP + Amylose (R02421, EC 2.4.1.21). Catalysed by starch synthase: glgA (I7845_14860).
(3) Amylose <=> Starch (R02110, EC 2.4.1.18). Catalysed by 1,4-alpha-glucan branching enzyme: glgB (I7845_15875).
(4) Starch => Maltodextrin. Starch + n H2O <=> (n+1) Maltodextrin (R11261, EC 3.2.1.68). Catalysed by isoamylase: glgX (I7845_14885).
(5) Maltodextrin <=> 1-alpha-D-[(1->4)-alpha-D-Glucosyl](n-1)-alpha-D-glucopyranoside (R01824, EC 5.4.99.15). Catalysed by (1->4)-alpha-D-glucan 1-alpha-D-glucosylmutase: I7845_14875.
(6) 1-alpha-D-[(1->4)-alpha-D-Glucosyl](n-1)-alpha-D-glucopyranoside => alpha,alpha-Trehalose. 1-alpha-D-[(1->4)-alpha-D-Glucosyl](n-1)-alpha-D-glucopyranoside + H2O <=> alpha,alpha-Trehalose + Maltodextrin (R11256, EC 3.2.1.141). Catalysed by maltooligosyltrehalose trehalohydrolase: treZ (I7845_14865).

Glycogen degradation, glycogen => glucose-6P (module M00855, partly present)
(1) Starch => D-Glucose 1-phosphate. Starch + Orthophosphate <=> Amylose + D-Glucose 1-phosphate (R02111, EC 2.4.1.1). Catalysed by glycogen phosphorylase: I7845_01815; 4-alpha-glucanotransferase: malQ (I7845_14870).
(2) D-Glucose 1-phosphate <=> D-Glucose 6-phosphate (R08639, EC 5.4.2.2). Catalysed by phosphoglucomutase: I7845_15375; phosphomannomutase / phosphoglucomutase: I7845_28220.

Further reactions
- D-Glucose 1-phosphate => UDP-glucose. UTP + D-Glucose 1-phosphate <=> Diphosphate + UDP-glucose (R00289, EC 2.7.7.9). Catalysed by UTP--glucose-1-phosphate uridylyltransferase: galU (I7845_14400).
- D-Glucose => D-Glucose 6-phosphate. ATP + D-Glucose <=> ADP + D-Glucose 6-phosphate (R00299, EC 2.7.1.2). Catalysed by glucokinase: I7845_23330.
- D-Glucose 6-phosphate <=> D-Fructose 6-phosphate (R00771, EC 5.3.1.9). Catalysed by glucose-6-phosphate isomerase: pgi (I7845_24725).
- alpha,alpha'-Trehalose 6-phosphate => D-Glucose + D-Glucose 6-phosphate. H2O + alpha,alpha'-Trehalose 6-phosphate <=> D-Glucose + D-Glucose 6-phosphate (R00837, EC 3.2.1.93). Catalysed by trehalose-6-phosphate hydrolase: treC (I7845_23700).
- alpha,alpha-Trehalose => alpha,alpha'-Trehalose 6-phosphate. alpha,alpha-Trehalose + Protein N(pi)-phospho-L-histidine <=> alpha,alpha'-Trehalose 6-phosphate + Protein histidine (R02780, EC 2.7.1.201). Catalysed by trehalose PTS system EIIBC or EIIBCA component: treP (I7845_23705).
- alpha-Maltose 1-phosphate => Amylose. alpha-Maltose 1-phosphate + Amylose(n) <=> Orthophosphate + Amylose(n+2) (R09994, EC 2.4.99.16). Catalysed by starch synthase (maltosyl-transferring): I7845_15885.
- Cellobiose => D-Glucose. Cellobiose + H2O <=> 2 D-Glucose (R00306, EC 3.2.1.21). Catalysed by beta-glucosidase: bglX (I7845_06920).
- Cellobiose => 6-Phospho-beta-D-glucosyl-(1,4)-D-glucose. Protein N(pi)-phospho-L-histidine + Cellobiose <=> Protein histidine + 6-Phospho-beta-D-glucosyl-(1,4)-D-glucose (R11172, EC 2.7.1.205). Catalysed by cellobiose PTS system EIIC component: I7845_12650.
- Cellulose => Cellodextrin. Cellulose + H2O <=> Cellulose + Cellodextrin (R11307, EC 3.2.1.4). Catalysed by endoglucanase: I7845_19705.
- Cellodextrin => Cellobiose + D-Glucose. Cellodextrin + (n-2) H2O <=> (n-2) D-Glucose + Cellobiose (R02887, EC 3.2.1.21). Catalysed by beta-glucosidase: bglX.
- Cellodextrin <=> Cellobiose (R11308, EC 3.2.1.4). Catalysed by endoglucanase: I7845_19705.
- Starch <=> Dextrin + Maltose (R02112, EC 3.2.1.1). Catalysed by maltose alpha-D-glucosyltransferase / alpha-amylase: treS (I7845_15880).
- Maltose <=> alpha,alpha-Trehalose (R01557, EC 5.4.99.16). Catalysed by maltose alpha-D-glucosyltransferase / alpha-amylase: treS.
- Maltose => D-Glucose + Amylose. Amylose + n D-Glucose <=> n Maltose (R05196, EC 2.4.1.25). Catalysed by 4-alpha-glucanotransferase: malQ.
- Maltodextrin => Maltose. Maltodextrin + H2O <=> Maltose (R11262, EC 3.2.1.1). Catalysed by maltose alpha-D-glucosyltransferase / alpha-amylase: treS.
- D-Fructose => D-Fructose 6-phosphate. ATP + D-Fructose <=> ADP + D-Fructose 6-phosphate (R00760, EC 2.7.1.4). Catalysed by fructokinase: I7845_12270.
- beta-D-Glucoside => D-Glucose. beta-D-Glucoside + H2O <=> D-Glucose + ROH (R03527, EC 3.2.1.21). Catalysed by beta-glucosidase: bglX.

Compounds on the reference map, across all species
UDP-glucose; D-Glucose; D-Fructose 6-phosphate; Sucrose; D-Glucose 6-phosphate; D-Fructose; D-Glucose 1-phosphate; Cellobiose; Maltose; Isomaltose; Starch; Dextran; GDP-glucose; ADP-glucose; CDP-glucose; beta-D-Glucose 1-phosphate; alpha,alpha'-Trehalose 6-phosphate; Amylose; Dextrin; Cellulose; beta-D-Glucoside; 1,3-beta-D-Glucan; Cyclomaltodextrin; alpha,alpha-Trehalose; alpha-D-Glucose 1,6-bisphosphate; Levanbiose; Cellodextrin; Maltodextrin; Sucrose 6'-phosphate; Maltose 6'-phosphate; (2,1-beta-D-Fructosyl)n; 6-Phospho-beta-D-glucosyl-(1,4)-D-glucose; 3-Ketosucrose; Levan; 1-alpha-D-[(1->4)-alpha-D-Glucosyl](n-1)-alpha-D-glucopyranoside; Sucrose 6-phosphate; alpha-Maltose 1-phosphate

Related pathways
- Glycolysis / Gluconeogenesis; Amino sugar and nucleotide sugar metabolism
